AGORA2 Escherichia coli MS 79 10: Tyrosine metabolism
Organism: Escherichia coli MS 79 10
14 reactions and 13 genes.

- 3-Hydroxyphenylacetate + H+ + NADH + O2 -> (3,4-dihydroxyphenyl)acetate + H2O + NAD+ in the cytosol. 3-Hydroxyphenylacetate,NADH:oxygen oxidoreductase (3-hydroxylating) (EC 1.14.13.3), encoded by HMPREF9349_RS22515.
- (3,4-dihydroxyphenyl)acetate + O2 -> 5-Carboxymethyl-2-hydroxymuconate semialdehyde + H+ in the cytosol. 3,4-dihydroxyphenylacetate 2,3-dioxygenase (EC 1.13.11.15), encoded by HMPREF9349_RS22485.
- 5-Carboxymethyl-2-hydroxymuconate semialdehyde + H2O + NAD+ -> 5-Carboxymethyl-2-hydroxymuconate + 2 H+ + NADH in the cytosol. 4 carboxy 2 hydroxymuconate 6 semialdehyde dehydrogenase (EC 1.1.1.312), encoded by HMPREF9349_RS22480.
- 5-Carboxymethyl-2-hydroxymuconate <-> 5-Carboxy-2-oxohept-3-enedioate in the cytosol. 5 carboxymethyl 2 hydroxymuconate delta isomerase (EC 5.3.3.10), encoded by HMPREF9349_RS22490.
- 5-Carboxy-2-oxohept-3-enedioate + H+ -> 2-Hydroxyhepta-2-4-dienedioate + CO2 in the cytosol. 5 carboxy 2 oxohept 3 enedioate decarboxylation (EC 4.1.1.68), encoded by HMPREF9349_RS22475.
- 2-Hydroxyhepta-2-4-dienedioate <-> 2-Oxohept-3-ene-1,7-dioate in the cytosol. 2-hydroxyhepta-2,4-diene-1,7-dioate isomerase (EC 4.1.1.68), encoded by HMPREF9349_RS22475.
- 2-Oxohept-3-ene-1,7-dioate + H2O -> 2,4-Dihydroxyhept-2-enedioate in the cytosol. 2-oxo-hept-3-ene-1,7-dioate hydratase (EC 4.2.1.-), encoded by HMPREF9349_RS22495.
- 2,4-Dihydroxyhept-2-enedioate -> Pyruvate + Succinic semialdehyde in the cytosol. 2,4-dihydroxyhept-2-ene-1,7-dioic acid aldolase (EC 4.1.2.52), encoded by HMPREF9349_RS22500.
- 4-hydroxyphenylacetate + H+ + NADH + O2 -> (3,4-dihydroxyphenyl)acetate + H2O + NAD+ in the cytosol. 4-hydroxyphenylacetate,nadh[c]:oxygen oxidoreductase (3-hydroxylating) (EC 1.14.13.3), encoded by HMPREF9349_RS22515.
- NAD+ + Prephenate -> 3-(4-hydroxyphenyl)pyruvate + CO2 + NADH in the cytosol. prephenate dehydrogenase (EC 1.3.1.12), encoded by HMPREF9349_RS07555.
- 3-(4-hydroxyphenyl)pyruvate + O2 -> CO2 + homogentisate in the cytosol. 4-Hydroxyphenylpyruvate:Oxygen Oxidoreductase (EC 1.13.11.27), encoded by HMPREF9349_RS14680.
- 2-Oxoglutarate + L-tyrosine <-> 3-(4-hydroxyphenyl)pyruvate + L-glutamate in the cytosol. Tyrosine Transaminase (EC 2.6.1.1, 2.6.1.5, 2.6.1.57, 2.6.1.9), encoded by HMPREF9349_RS01705 or HMPREF9349_RS17775 or (HMPREF9349_RS16285 and unknown gene).
- NADP+ + Prephenate -> 3-(4-hydroxyphenyl)pyruvate + CO2 + NADPH in the cytosol. PrephenateNADP+ oxidoreductase(decarboxylating) (EC 1.3.1.13), encoded by HMPREF9349_RS07555.
- H2O + O2 + Tyramine -> (4-hydroxyphenyl)acetaldehyde + Hydrogen peroxide + Ammonium in the cytosol. Tyramine:Oxygen Oxidoreductase (Deaminating) (Flavin-Containing) (Cytosol) (EC 1.4.3.21, 1.4.3.4, 1.4.9.2, 1.4.99.4), encoded by HMPREF9349_RS02180.

Genes: HMPREF9349_RS14680, HMPREF9349_RS22515, HMPREF9349_RS22480, HMPREF9349_RS22475, HMPREF9349_RS22490, HMPREF9349_RS22500, HMPREF9349_RS22485, HMPREF9349_RS22495, HMPREF9349_RS07555, HMPREF9349_RS02180, HMPREF9349_RS01705, HMPREF9349_RS17775, HMPREF9349_RS16285